Pathway: Alanine, aspartate and glutamate metabolism - Thioalkalivibrio nitratireducens
KEGG pathway tni00250
Organism: Thioalkalivibrio nitratireducens (Prokaryotes > Bacteria > other Gammaproteobacteria > Thioalkalivibrio)
Genes are placed on KEGG's reference pathway by orthology. The organism may not use every step.
Class: Metabolism > Amino acid metabolism

Reactions
- L-Glutamate <=> Ammonia + 2-Oxoglutarate. L-Glutamate + NAD+ + H2O <=> 2-Oxoglutarate + Ammonia + NADH + H+ (R00243, EC 1.4.1.3). Catalysed by glutamate dehydrogenase (NAD(P)+): gdhA_[C] (TVNIR_1536).
- L-Glutamate <=> Ammonia + 2-Oxoglutarate. L-Glutamate + NADP+ + H2O <=> 2-Oxoglutarate + Ammonia + NADPH + H+ (R00248, EC 1.4.1.13, 1.4.1.3, 1.4.1.4). Catalysed by glutamate dehydrogenase (NAD(P)+): gdhA_[C]; glutamate dehydrogenase (NADP+): gdh_[H] (TVNIR_1322); glutamate synthase (NADPH) large chain: TVNIR_0613, TVNIR_1549; glutamate synthase (NADPH) small chain: TVNIR_0614, TVNIR_1548.
- L-Glutamine + 2-Oxoglutarate => L-Glutamate. 2 L-Glutamate + NADP+ <=> L-Glutamine + 2-Oxoglutarate + NADPH + H+ (R00114, EC 1.4.1.13). Catalysed by glutamate synthase (NADPH) large chain: TVNIR_0613, TVNIR_1549; glutamate synthase (NADPH) small chain: TVNIR_0614, TVNIR_1548.
- L-Glutamate => L-Glutamine. ATP + L-Glutamate + Ammonia <=> ADP + Orthophosphate + L-Glutamine (R00253, EC 6.3.1.2). Catalysed by glutamine synthetase: glnA_[H] (TVNIR_3638).
- L-Glutamine => Ammonia + L-Glutamate. L-Glutamine + H2O <=> L-Glutamate + Ammonia (R00256, EC 6.3.5.5). Catalysed by carbamoyl-phosphate synthase large subunit: carB_[H] (TVNIR_3135); carbamoyl-phosphate synthase small subunit: carA_[H] (TVNIR_3136).
- L-Glutamine => Carbamoyl phosphate. 2 ATP + L-Glutamine + HCO3- + H2O <=> 2 ADP + Orthophosphate + L-Glutamate + Carbamoyl phosphate (R00575, EC 6.3.5.5). Catalysed by carbamoyl-phosphate synthase large subunit: carB_[H]; carbamoyl-phosphate synthase small subunit: carA_[H].
- L-Glutamine => D-Glucosamine 6-phosphate. L-Glutamine + D-Fructose 6-phosphate <=> L-Glutamate + D-Glucosamine 6-phosphate (R00768, EC 2.6.1.16). Catalysed by glutamine---fructose-6-phosphate transaminase (isomerizing): glmS_[H] (TVNIR_3719).
- L-Glutamine => 5-Phosphoribosylamine. 5-Phosphoribosylamine + Diphosphate + L-Glutamate <=> L-Glutamine + 5-Phospho-alpha-D-ribose 1-diphosphate + H2O (R01072, EC 2.4.2.14). Catalysed by amidophosphoribosyltransferase: purF_[H] (TVNIR_1226).
- (S)-1-Pyrroline-5-carboxylate <=> L-Glutamate. (S)-1-Pyrroline-5-carboxylate + NAD+ + 2 H2O <=> L-Glutamate + NADH + H+ (R00707, EC 1.2.1.88). Catalysed by RHH-type transcriptional regulator, proline utilization regulon repressor / proline dehydrogenase / delta 1-pyrroline-5-carboxylate dehydrogenase: TVNIR_1338.
- (S)-1-Pyrroline-5-carboxylate <=> L-Glutamate. (S)-1-Pyrroline-5-carboxylate + NADP+ + 2 H2O <=> L-Glutamate + NADPH + H+ (R00708, EC 1.2.1.88). Catalysed by RHH-type transcriptional regulator, proline utilization regulon repressor / proline dehydrogenase / delta 1-pyrroline-5-carboxylate dehydrogenase: TVNIR_1338.
- Pyruvate => L-Alanine. L-Alanine + NAD+ + H2O <=> Pyruvate + Ammonia + NADH + H+ (R00396, EC 1.4.1.1). Catalysed by alanine dehydrogenase: ald_[H] (TVNIR_3052).
- L-Alanine => Pyruvate. L-Alanine + Glyoxylate <=> Pyruvate + Glycine (R00369, EC 2.6.1.44). Catalysed by alanine-glyoxylate transaminase / serine-glyoxylate transaminase / serine-pyruvate transaminase: pucG_[H] (TVNIR_2885).
- L-Aspartate <=> Oxaloacetate. L-Aspartate + 2-Oxoglutarate <=> Oxaloacetate + L-Glutamate (R00355, EC 2.6.1.1). Catalysed by aspartate aminotransferase: aatB_[H] (TVNIR_1611).
- L-Aspartate => Oxaloacetate. L-Aspartate + H2O + Oxygen <=> Oxaloacetate + Ammonia + Hydrogen peroxide (R00357, EC 1.4.3.16). Catalysed by L-aspartate oxidase: nadB_[H] (TVNIR_0818).
- L-Asparagine => L-Aspartate. L-Asparagine + H2O <=> L-Aspartate + Ammonia (R00485, EC 3.5.1.1). Catalysed by L-asparaginase / beta-aspartyl-peptidase: iaaA_[H] (TVNIR_2081).
- L-Aspartate <=> L-Asparagine. ATP + L-Aspartate + L-Glutamine + H2O <=> AMP + Diphosphate + L-Asparagine + L-Glutamate (R00578, EC 6.3.5.4). Catalysed by asparagine synthase (glutamine-hydrolysing): asnO_[H] (TVNIR_1205), asnB_[H] (TVNIR_3749).
- L-Aspartate => N6-(1,2-Dicarboxyethyl)-AMP. GTP + IMP + L-Aspartate <=> GDP + Orthophosphate + N6-(1,2-Dicarboxyethyl)-AMP (R01135, EC 6.3.4.4). Catalysed by adenylosuccinate synthase: purA_[H] (TVNIR_3263).
- N6-(1,2-Dicarboxyethyl)-AMP => Fumarate. N6-(1,2-Dicarboxyethyl)-AMP <=> Fumarate + AMP (R01083, EC 4.3.2.2). Catalysed by adenylosuccinate lyase: purB_[H] (TVNIR_1570).
- L-Aspartate => N-Carbamoyl-L-aspartate. Carbamoyl phosphate + L-Aspartate <=> Orthophosphate + N-Carbamoyl-L-aspartate (R01397, EC 2.1.3.2). Catalysed by aspartate carbamoyltransferase catalytic subunit: TVNIR_0303, TVNIR_3750.
- L-Aspartate => N-(L-Arginino)succinate. ATP + L-Citrulline + L-Aspartate <=> AMP + Diphosphate + N-(L-Arginino)succinate (R01954, EC 6.3.4.5). Catalysed by argininosuccinate synthase: argG_[H] (TVNIR_2656).
- N-(L-Arginino)succinate => Fumarate. N-(L-Arginino)succinate <=> Fumarate + L-Arginine (R01086, EC 4.3.2.1). Catalysed by argininosuccinate lyase: argH_[H] (TVNIR_3830).

Compounds on the reference map, across all species
Ammonia; Pyruvate; L-Glutamate; 2-Oxoglutarate; Oxaloacetate; L-Alanine; Succinate; L-Aspartate; L-Glutamine; Fumarate; L-Asparagine; Citrate; Carbamoyl phosphate; Succinate semialdehyde; 4-Aminobutanoate; D-Glucosamine 6-phosphate; D-Aspartate; N-Carbamoyl-L-aspartate; 2-Oxoglutaramate; N-Acetyl-L-aspartate; 2-Oxosuccinamate; 5-Phosphoribosylamine; N-(L-Arginino)succinate; N6-(1,2-Dicarboxyethyl)-AMP; (S)-1-Pyrroline-5-carboxylate; N-Acetylaspartylglutamate; beta-Citryl-L-glutamate; N-Acetylaspartylglutamylglutamate

Related pathways
- Glycolysis / Gluconeogenesis; Citrate cycle (TCA cycle); Arginine biosynthesis; Purine metabolism; Pyrimidine metabolism; Glycine, serine and threonine metabolism; Monobactam biosynthesis; Lysine biosynthesis; Arginine and proline metabolism; Histidine metabolism; beta-Alanine metabolism; Cyanoamino acid metabolism; D-Amino acid metabolism; Glutathione metabolism; Amino sugar and nucleotide sugar metabolism; Pyruvate metabolism; Glyoxylate and dicarboxylate metabolism; Butanoate metabolism; C5-Branched dibasic acid metabolism; Nicotinate and nicotinamide metabolism; Pantothenate and CoA biosynthesis; Porphyrin metabolism; Nitrogen metabolism
